# Mismatch repair - Citrobacter amalonaticus Y19
KEGG pathway cama03430
Organism: Citrobacter amalonaticus Y19 (Prokaryotes > Bacteria > Enterobacteria > Citrobacter)
Genes are placed on KEGG's reference pathway by orthology. The organism may not use every step.
Class: Genetic Information Processing > Replication and repair

## Genes
F384_14900: DNA mismatch repair protein MutS [K03555]
F384_26745: DNA mismatch repair protein MutS [K03555]
F384_23985: DNA mismatch repair protein [K03572]
F384_15340: DNA mismatch repair protein [K03573]
uvrD (F384_20690): DNA-dependent helicase II [K03657; EC 5.6.2.4]
F384_10235: helicase [K03657; EC 5.6.2.4]
sbcB (F384_10850): exonuclease I [K01141; EC 3.1.11.1]
xseA (F384_13795): exodeoxyribonuclease VII large subunit [K03601; EC 3.1.11.6]
F384_01835: exodeoxyribonuclease VII small subunit [K03602; EC 3.1.11.6]
F384_08905: exodeoxyribonuclease X [K10857; EC 3.1.11.-]
F384_15935: ssDNA exonuclease RecJ [K07462; EC 3.1.-.-]
F384_23200: single-stranded DNA-binding protein [K03111]
F384_25390: single-stranded DNA-binding protein [K03111]
F384_22375: single-stranded DNA-binding protein [K03111]
F384_09865: hypothetical protein [K03111]
dnaE (F384_00955): DNA polymerase III subunit alpha [K02337; EC 2.7.7.7]
F384_26955: DNA polymerase III subunit beta [K02338; EC 2.7.7.7]
F384_20215: DNA polymerase III subunit beta [K02338; EC 2.7.7.7]
F384_02110: DNA polymerase III subunits gamma and tau [K02343; EC 2.7.7.7]
holA (F384_02850): DNA polymerase III subunit delta [K02340; EC 2.7.7.7]
F384_05450: DNA polymerase III subunit delta' [K02341; EC 2.7.7.7]
F384_01110: DNA polymerase III subunit epsilon [K02342; EC 2.7.7.7]
F384_08895: DNA polymerase III subunit theta [K02345; EC 2.7.7.7]
F384_24580: DNA polymerase III subunit chi [K02339; EC 2.7.7.7]
F384_16145: DNA polymerase III subunit psi [K02344; EC 2.7.7.7]
ligA (F384_13395): NAD-dependent DNA ligase LigA [K01972; EC 6.5.1.2]
ligB (F384_19775): NAD-dependent DNA ligase LigB [K01972; EC 6.5.1.2]
F384_21340: DNA methyltransferase [K06223; EC 2.1.1.72]
F384_26950: DNA adenine methylase [K06223; EC 2.1.1.72]
F384_18405: DNA adenine methylase [K06223; EC 2.1.1.72]
F384_19705: DNA methyltransferase [K06223; EC 2.1.1.72]
